# Carbapenem biosynthesis - Halomonas qinghailakensis
KEGG pathway hqn00332
Organism: Halomonas qinghailakensis (Prokaryotes > Bacteria > other Gammaproteobacteria > Halomonas)
The steps and any description are KEGG's general ones. This genome's genes are matched to them by orthology.
Only part of this genome's gene assignments is listed here.
Class: Metabolism > Biosynthesis of other secondary metabolites

Reactions
L-Glutamate => L-Glutamyl 5-phosphate. ATP + L-Glutamate <=> ADP + L-Glutamyl 5-phosphate (R00239, EC 2.7.2.11). Catalysed by glutamate 5-kinase: proB (M0220_08405).
